L-arginine biosynthesis in Deinococcus arenae

Class: Amino-acid biosynthesis. Proteins placed by automatic annotation (unreviewed entries).

Sub-pathway: N(2)-acetyl-L-ornithine from L-glutamate
Step 1 of 4: amino-acid N-acetyltransferase (EC 2.3.1.1); glutamate N-acetyltransferase (EC 2.3.1.35). Genes: argJ (GCM10008956_09760, A0A8H9GKM7)
  L-glutamate + acetyl-CoA = N-acetyl-L-glutamate + CoA + H(+) [RHEA:24292]
  N(2)-acetyl-L-ornithine + L-glutamate = N-acetyl-L-glutamate + L-ornithine [RHEA:15349]
Step 2 of 4: acetylglutamate kinase (EC 2.7.2.8). Genes: argB (GCM10008956_38810, A0A8H9GXF6)
  N-acetyl-L-glutamate + ATP = N-acetyl-L-glutamyl 5-phosphate + ADP [RHEA:14629]
Step 3 of 4: N-acetyl-gamma-glutamyl-phosphate reductase (EC 1.2.1.38). Genes: argC2 (GCM10008956_00220, A0A8H9GHI1)
  N-acetyl-L-glutamate 5-semialdehyde + phosphate + NADP(+) = N-acetyl-L-glutamyl 5-phosphate + NADPH + H(+) [RHEA:21588]
Step 4 of 4: acetylornithine transaminase (EC 2.6.1.11). Genes: argD (GCM10008956_23330, A0A8H9LBP1)
  N(2)-acetyl-L-ornithine + 2-oxoglutarate = N-acetyl-L-glutamate 5-semialdehyde + L-glutamate [RHEA:18049]

Sub-pathway: carbamoyl phosphate from bicarbonate
Step 1 of 1: carbamoyl-phosphate synthase (glutamine-hydrolyzing) (EC 6.3.5.5). Genes: carA (GCM10008956_33420, A0A8H9GRN2)
  hydrogencarbonate + L-glutamine + 2 ATP + H2O = carbamoyl phosphate + L-glutamate + 2 ADP + phosphate + 2 H(+) [RHEA:18633]
  L-glutamine + H2O = L-glutamate + NH4(+) [RHEA:15889]
Step 1 of 1: carbamoyl-phosphate synthase (glutamine-hydrolyzing) (EC 6.3.5.5); carbamoyl-phosphate synthase (ammonia) (EC 6.3.4.16). Genes: carB (GCM10008956_33560, A0A8H9GWG5)
  hydrogencarbonate + L-glutamine + 2 ATP + H2O = carbamoyl phosphate + L-glutamate + 2 ADP + phosphate + 2 H(+) [RHEA:18633]
  hydrogencarbonate + NH4(+) + 2 ATP = carbamoyl phosphate + 2 ADP + phosphate + 2 H(+) [RHEA:18029]

Sub-pathway: L-arginine from L-ornithine and carbamoyl phosphate
Step 2 of 3: argininosuccinate synthase (EC 6.3.4.5). Genes: argG (GCM10008956_33510, A0A8H9LA23)
  L-citrulline + L-aspartate + ATP = 2-(N(omega)-L-arginino)succinate + AMP + diphosphate + H(+) [RHEA:10932]
Step 3 of 3: argininosuccinate lyase (EC 4.3.2.1). Genes: argH (GCM10008956_33470, A0A8H9GUY1)
  2-(N(omega)-L-arginino)succinate = fumarate + L-arginine [RHEA:24020]

Not placed at a step:
Other members. Genes: argR (GCM10008956_26970, A0A8H9GQP0)
